One subsystem of EMBL GEMs Carnobacterium gallinarum DSM 4847 MT44, a genome-scale metabolic model of Carnobacterium gallinarum DSM 4847 MT44: 5 reactions.
The model file names no subsystems; reactions are grouped by the subsystem or pathway that their identifiers have in BiGG, VMH, KEGG or MetaCyc, so a group may be only a fragment of its pathway.

reaction | equation | compartment | EC | gene rule | PMID
Palmitoyl CoA desaturase  n C160CoA   n C161CoA | H+ + NADPH + O2 + Palmitoyl-CoA (n-C16:0CoA) → 2 H2O + Hexadecenoyl-CoA (n-C16:1CoA) + NADP+ | cytosol | 1.14.19.1 | - | -
Stearoyl CoA desaturase  n C180CoA   n C181CoA | H+ + NADPH + O2 + Stearoyl-CoA (n-C18:0CoA) → 2 H2O + NADP+ + Octadecenoyl-CoA (n-C18:1CoA) | cytosol | 1.14.19.1 | - | -
FAO10 | ATP + 9 CoA + 7 FAD + 8 H2O + 8 NAD+ + Octadecenoate (n-C18:1) → 9 Acetyl-CoA + AMP + 7 FADH2 + 8 H+ + 8 NADH + Diphosphate | cytosol | - | - | -
FAS200 | 3 H+ + Malonyl-CoA + 2 NADPH + Octadecanoate (n-C18:0) → CO2 + CoA + H2O + 2 NADP+ + Arachidic acid | cytosol | - | - | -
PLCD | H2O + Phosphatidyl 1D myo inositol → 1,2-Diacyl-sn-glycerol (dihexadecanoyl, n-C16:0) + H+ + 1D-myo-Inositol 1-phosphate | cytosol | - | - | -

Subsystem: Fatty Acid Metabolism